heme b biosynthesis I (aerobic)

Organism: Citrus sinensis
Source: SweetorangeCyc enzyme list, placed on PMN pathways by enzyme name (computationally predicted pathway/genome database)

Identifier: HEME-BIOSYNTHESIS-II
Pathway class: Heme b Biosynthesis
Part of: superpathay of heme b biosynthesis from glutamate
Linked pathways: heme b -> protoheme + (2E,6E)-farnesyl diphosphate + H2O => ferroheme o + diphosphate; uroporphyrinogen-III -> tetrapyrrole biosynthesis I (from glutamate)
Evidence in the reference record: experimental

Summary (from the reference record of this pathway):
General background: Heme (protoheme, heme b) is an iron-containing prosthetic group found in many essential proteins including cytochromes and heme-containing globins. It is a porphyrin member of the cyclic tetrapyrroles. It is biosynthesized as protoheme, but different derivatives of protoheme can be formed that differ in modifications to the porphyrin ring, including how it is bound to the protein, such as for instance in heme o or heme d. The protoheme biosynthetic pathway shown here for plants is generally found in archae and some bacteria (including ECOLI) [PMID 13680202] [PMID 12177321] [PMID 16093570]. In all these organisms the tetrapyrrole biosynthesis pathway starts with glutamate (see tetrapyrrole biosynthesis I (from glutamate)). Plants biosynthesize heme and compounds derived from heme via glutamate for various biological functions such as photosynthetic and respiratory cytochromes (energy transduction), oxidases (catalase, peroxidase) employed for scavenging reactive oxygen species (ROS), hemoglobin including leghemoglobin (oxygen homeostasis) and cytochrome P450 for the production of specialized (secondary) metabolites [PMID 17416636]. There is a similar pathway for the biosynthesis of heme in E.coli and several other species of bacteria. However, it includes an enzyme, anaerobic coproporphyrinogen III oxidase (EC 1.3.99.22), that can catalyze the transition from coproporphyrinogen III to protoporphyrinogen IX without the need for molecular oxygen. This enzyme is found in many bacteria, but does not appear to be present in archaea or eukarya (the only reference for the enzyme in a eukaryote is in the organism Tetrahymena thermophila, but this finding is based on sequence analysis alone, and has not been verified biochemically) [PMID 12114526]. About the pathway: There are several branchpoints along the way from glutamate to heme that give rise to various other essential, structural related compounds of heme. One branch point at uroporphyrinogen-III leads to biosynthesis of siroheme (see siroheme biosynthesis), a heme-like prosthetic group that is found in only two but indispensable plant enzymes, sulfite and nitrite reductases [PMID 9006913]. A second branch point at protoporphyrin IX leads to biosynthesis of chlorophyll in plants (see 3,8-divinyl-chlorophyllide a biosynthesis I (aerobic, light-dependent)) and bacteriochlorophyll in photosynthetic bacteria. Two enzymes at that branchpoint, i.e. ferrochelatase [PMID 17416636] and Mg-chelatase decide whether protoporphyrin IX is channeled towards Mg-containing chlorophyllides or Fe-containing hemes. The two ferrochelatases (FC1 and FC2) found in Arabidopsis thaliana have been identified and characterized. The difference in expression pattern and localization between the two ferrochelatases has been interpreted as a division of the corresponding function. FC1 has been shown to be co-expressed with the entry enzyme of the tetrapyrrole biosynthesis I (from glutamate), i.e. glutamyl-tRNA reductase (HEMA2) and is involved under normal conditions in heme biosynthesis in non-photosynthetic tissues. However, under oxidative stress, FC1 together with HEMA2 is induced in photosynthetic tissues and contributes to heme supply for defensive hemoproteins such as cytochrome P450's. The other cooperative pair, i.e. FC2 and HEMA1 is involved under normal conditions in heme biosynthesis in photosynthetic tissues [PMID 17416636]. Two more enzymes involved in the heme biosynthesis have been characterized in Arabidopsis thaliana so far. Coproporphyrinogen III oxidase, which forms protoporphyrinogen IX by oxidative decarboxylation and protoporphyrinogen oxidase generating protoporphyrin IX the aforementioned branchpoint compound of the pathway [PMID 8982084].

Reaction steps:
1. uroporphyrinogen-III + 4 H+ => coproporphyrinogen III + 4 CO2 (EC 4.1.1.37; UROGENDECARBOX-RXN)
   enzyme: uroporphyrinogen decarboxylase, encoded by ORANGE1.1G015201M.G, ORANGE1.1G016596M.G
2. coproporphyrinogen III + dioxygen + 2 H+ => protoporphyrinogen IX + 2 CO2 + 2 H2O (EC 1.3.3.3; RXN0-1461)
   enzyme: coproporphyrinogen III oxidase, encoded by ORANGE1.1G014082M.G
3. protoporphyrinogen IX + 3 dioxygen => protoporphyrin IX + 3 hydrogen peroxide (EC 1.3.3.4; PROTOPORGENOXI-RXN)
   enzyme: protoporphyrinogen oxidase, encoded by ORANGE1.1G014922M.G, ORANGE1.1G042352M.G, ORANGE1.1G013082M.G
4. protoporphyrin IX + Fe2+ => protoheme + 2 H+ (EC 4.98.1.1; PROTOHEMEFERROCHELAT-RXN; location: periplasm (sensu Gram-negative Bacteria), cytosol)
   enzyme: ferrochelatase, encoded by ORANGE1.1G009474M.G, ORANGE1.1G011874M.G

Genes (8): ORANGE1.1G015201M.G, ORANGE1.1G016596M.G, ORANGE1.1G014082M.G, ORANGE1.1G014922M.G, ORANGE1.1G042352M.G, ORANGE1.1G013082M.G, ORANGE1.1G009474M.G, ORANGE1.1G011874M.G
